Organism: Rhynchosporium agropyri. Proteins placed by automatic annotation (unreviewed entries).

Sub-pathway: all-trans-phytoene from geranylgeranyl diphosphate
Step 1 of 1: 15-cis-phytoene synthase (EC 2.5.1.32); lycopene beta-cyclase (EC 5.5.1.19). Genes: RAG0_06998 (A0A1E1KJF0)
  2 (2E,6E,10E)-geranylgeranyl diphosphate = 15-cis-phytoene + 2 diphosphate [RHEA:34475]
  all-trans-lycopene = gamma-carotene [RHEA:32219]
  gamma-carotene = all-trans-beta-carotene [RHEA:32239]

Pathway: phytoene biosynthesis (carotenoid biosynthesis) in Rhynchosporium agropyri.
